# RNA biosynthesis > organelle machinery > RNA polymerase activities > plastid-encoded RNA polymerase (PEP) complex > essential co-factor components > component PAP10/TrxZ

Organism: Cardamine hirsuta
Source: MapMan bin assignment (PLAZA 5.0)

Genes assigned to this bin (1):
- CARHR081330

Identifier: 15.6.1.2.2.10
Parent bin: RNA biosynthesis > organelle machinery > RNA polymerase activities > plastid-encoded RNA polymerase (PEP) complex > essential co-factor components
